Steroid biosynthesis - Bidens hawaiensis
KEGG pathway bhw00100
Organism: Bidens hawaiensis (Eukaryotes > Plants > Eudicots > Daisy family)
Projected from a reference pathway through KEGG orthologs, so not all of it need apply to this organism.
Only part of this genome's gene assignments is listed here.
Class: Metabolism > Lipid metabolism

[Reactions]
(S)-2,3-Epoxysqualene <=> Cycloartenol (R03200, EC 5.4.99.8). Catalysed by cycloartenol synthase: 143570044.
Obtusifoliol => 4alpha-Methyl-5alpha-ergosta-8,14,24(28)-trien-3beta-ol. Obtusifoliol + 3 [Reduced NADPH---hemoprotein reductase] + 3 Oxygen <=> 4alpha-Methyl-5alpha-ergosta-8,14,24(28)-trien-3beta-ol + Formate + 3 [Oxidized NADPH---hemoprotein reductase] + 4 H2O (R05731, EC 1.14.14.154). Catalysed by sterol 14alpha-demethylase: 143535108.
Isofucosterol => beta-Sitosterol. Isofucosterol + NADPH + H+ <=> beta-Sitosterol + NADP+ (R07488, EC 1.3.1.-). Catalysed by Delta24-sterol reductase: 143585718.
24-Methylenecholesterol => Campesterol. 24-Methylenecholesterol + NADPH + H+ <=> Campesterol + NADP+ (R07493, EC 1.3.1.-). Catalysed by Delta24-sterol reductase: 143585718.
Lanosterol => 4,4-Dimethyl-5alpha-cholesta-8,14,24-trien-3beta-ol. Lanosterol + 3 [Reduced NADPH---hemoprotein reductase] + 3 Oxygen <=> 4,4-Dimethyl-5alpha-cholesta-8,14,24-trien-3beta-ol + Formate + 3 [Oxidized NADPH---hemoprotein reductase] + 4 H2O (R05640, EC 1.14.14.154). Catalysed by sterol 14alpha-demethylase: 143535108.
Zymosterol <=> 5alpha-Cholest-8-en-3beta-ol. Zymosterol + NADPH + H+ <=> 5alpha-Cholest-8-en-3beta-ol + NADP+ (R07498, EC 1.3.1.72). Catalysed by Delta24-sterol reductase: 143585718.
24-Methylenecholesterol => 24-epi-Campesterol. 24-Methylenecholesterol + NADPH + H+ <=> 24-epi-Campesterol + NADP+ (R11096, EC 1.3.1.-). Catalysed by Delta24-sterol reductase: 143585718.
Lanosterol <=> 24,25-Dihydrolanosterol. Lanosterol + NADPH + H+ <=> 24,25-Dihydrolanosterol + NADP+ (R03689, EC 1.3.1.72). Catalysed by Delta24-sterol reductase: 143585718.
Lanosterol => 4,4-Dimethyl-5alpha-cholesta-8,14,24-trien-3beta-ol. Lanosterol + 6 Reduced ferredoxin + 6 H+ + 3 Oxygen <=> 4,4-Dimethyl-5alpha-cholesta-8,14,24-trien-3beta-ol + Formate + 6 Oxidized ferredoxin + 4 H2O (R12323, EC 1.14.15.36). Catalysed by sterol 14alpha-demethylase: 143535108.
14-Demethyllanosterol <=> 4,4-Dimethyl-5alpha-cholesta-8-en-3beta-ol. 14-Demethyllanosterol + NADPH + H+ <=> 4,4-Dimethyl-5alpha-cholesta-8-en-3beta-ol + NADP+ (R07499, EC 1.3.1.72). Catalysed by Delta24-sterol reductase: 143585718.
7-Dehydrodesmosterol <=> 7-Dehydrocholesterol. 7-Dehydrodesmosterol + NADPH + H+ <=> 7-Dehydrocholesterol + NADP+ (R07507, EC 1.3.1.72). Catalysed by Delta24-sterol reductase: 143585718.
Lathosterol <=> 5alpha-Cholesta-7,24-dien-3beta-ol. Lathosterol + NADP+ <=> 5alpha-Cholesta-7,24-dien-3beta-ol + NADPH + H+ (R05703, EC 1.3.1.72). Catalysed by Delta24-sterol reductase: 143585718.
Cholesterol <=> Desmosterol. Cholesterol + NADP+ <=> Desmosterol + H+ + NADPH (R01457, EC 1.3.1.72). Catalysed by Delta24-sterol reductase: 143585718.

[Modules complete in this genome]
Phytosterol biosynthesis, squalene 2,3-epoxide => campesterol/sitosterol (M00917)
